Membrane Lipid Metabolism in Gordonia neofelifaecis NRRL B 59395
Subsystem of EMBL GEMs Gordonia neofelifaecis NRRL B 59395, a genome-scale metabolic model of Gordonia neofelifaecis NRRL B 59395. It holds 45 reactions and 31 genes.
The model file names no subsystems; reactions are grouped by the subsystem or pathway that their identifiers have in BiGG, VMH, KEGG or MetaCyc, so a group may be only a fragment of its pathway.

1. Acetyl-CoA acyltransferase (hexadecanoyl-CoA), (r)
   3-Oxooctadecanoyl-CoA + CoA <=> Acetyl-CoA + Palmitoyl-CoA (n-C16:0CoA)  (cytosol)
   Genes: WP_009677805.1 or WP_009678712.1 or WP_009679949.1 or WP_009681136.1

2. Acetyl-CoA C-acetyltransferase, EC 2.3.1.9
   2 Acetyl-CoA <=> Acetoacetyl-CoA + CoA  (cytosol)
   Genes: WP_009677805.1 or WP_009678712.1 or WP_009679949.1 or WP_009681136.1 or WP_040518680.1 or WP_040518897.1

3. 3-hydroxyacyl-CoA dehydrogenase (acetoacetyl-CoA), EC 1.1.1.35
   Acetoacetyl-CoA + H+ + NADH <=> (S)-3-Hydroxybutanoyl-CoA + NAD+  (cytosol)
   Genes: WP_009677794.1

4. 3-hydroxyacyl-CoA dehydratase (3-hydroxybutanoyl-CoA), EC 4.2.1.55
   (S)-3-Hydroxybutanoyl-CoA <=> Crotonoyl-CoA + H2O  (cytosol)
   Genes: WP_009677886.1 or WP_009678715.1 or WP_009678773.1 or WP_009678981.1 or WP_009679082.1 or WP_009679101.1 or WP_009679893.1 or WP_009680510.1 or WP_040517304.1

5. Acyl-CoA dehydrogenase (butanoyl-CoA), EC 1.3.99.3
   Butanoyl-CoA + FAD <=> Crotonoyl-CoA + FADH2  (cytosol)
   Genes: WP_009677763.1 or WP_009678737.1 or WP_009679071.1 or WP_009679303.1 or WP_009680610.1 or WP_009681147.1 or WP_040518276.1

6. 3-hydroxyacyl-CoA dehydrogenase (acetoacetyl-CoA), EC 1.1.1.35
   (S)-3-Hydroxybutanoyl-CoA + NAD+ => Acetoacetyl-CoA + H+ + NADH  (cytosol)
   Genes: WP_009680311.1

7. 3-ketoacyl-CoA thiolase, EC 2.3.1.9
   Acetoacetyl-CoA + CoA => 2 Acetyl-CoA  (cytosol)
   Genes: WP_009677805.1 or WP_009679949.1 or WP_009681136.1

8. Acetyl-CoA C-acyltransferase (butanoyl-CoA) (r), EC 2.3.1.9
   Acetyl-CoA + Butanoyl-CoA <=> 3-Oxohexanoyl-CoA + CoA  (cytosol)
   Genes: WP_009677805.1 or WP_009678712.1 or WP_009679949.1 or WP_009681136.1

9. 3-hydroxyacyl-CoA dehydrogenase (3-oxohexanoyl-CoA), EC 1.1.1.35
   3-Oxohexanoyl-CoA + H+ + NADH <=> (S)-3-Hydroxyhexanoyl-CoA + NAD+  (cytosol)
   Genes: WP_009677794.1

10. 3-hydroxyacyl-CoA dehydratase (3-hydroxyhexanoyl-CoA), EC 4.2.1.74
   (S)-3-Hydroxyhexanoyl-CoA <=> H2O + Trans-Hex-2-enoyl-CoA  (cytosol)
   Genes: WP_009677886.1 or WP_009678715.1 or WP_009678773.1 or WP_009678981.1 or WP_009679082.1 or WP_009679101.1 or WP_009679893.1 or WP_009680089.1 or WP_009680510.1 or WP_040517304.1

11. Acyl-CoA dehydrogenase (hexanoyl-CoA), EC 1.3.99.3
   FAD + Hexanoyl-CoA (n-C6:0CoA) <=> FADH2 + Trans-Hex-2-enoyl-CoA  (cytosol)
   Genes: WP_009677763.1 or WP_009678737.1 or WP_009679071.1 or WP_009679303.1 or WP_009680610.1 or WP_009681147.1 or WP_040518276.1

12. 3-hydroxyacyl-CoA dehydrogenase (3-oxohexanoyl-CoA), EC 1.1.1.35
   (S)-3-Hydroxyhexanoyl-CoA + NAD+ => 3-Oxohexanoyl-CoA + H+ + NADH  (cytosol)
   Genes: WP_009680311.1

13. Acetyl-CoA C-acyltransferase (hexanoyl-CoA) (r), EC 2.3.1.9
   Acetyl-CoA + Hexanoyl-CoA (n-C6:0CoA) <=> 3-Oxooctanoyl-CoA + CoA  (cytosol)
   Genes: WP_009677805.1 or WP_009678712.1 or WP_009679949.1 or WP_009681136.1

14. 3-hydroxyacyl-CoA dehydrogenase (3-oxooctanoyl-CoA), EC 1.1.1.35
   3-Oxooctanoyl-CoA + H+ + NADH <=> (S)-3-Hydroxyoctanoyl-CoA + NAD+  (cytosol)
   Genes: WP_009677794.1

15. 3-hydroxyacyl-CoA dehydratase (3-hydroxyoctanoyl-CoA), EC 4.2.1.74
   (S)-3-Hydroxyoctanoyl-CoA <=> H2O + Trans-Oct-2-enoyl-CoA  (cytosol)
   Genes: WP_009677886.1 or WP_009678715.1 or WP_009678773.1 or WP_009678981.1 or WP_009679082.1 or WP_009679101.1 or WP_009679893.1 or WP_009680089.1 or WP_009680510.1 or WP_040517304.1

16. Acyl-CoA dehydrogenase (octanoyl-CoA), EC 1.3.99.3
   FAD + Octanoyl-CoA (n-C8:0CoA) <=> FADH2 + Trans-Oct-2-enoyl-CoA  (cytosol)
   Genes: WP_009677763.1 or WP_009678737.1 or WP_009679071.1 or WP_009679303.1 or WP_009680610.1 or WP_009681147.1 or WP_040518276.1

17. 3-hydroxyacyl-CoA dehydrogenase (3-oxooctanoyl-CoA), EC 1.1.1.35
   (S)-3-Hydroxyoctanoyl-CoA + NAD+ => 3-Oxooctanoyl-CoA + H+ + NADH  (cytosol)
   Genes: WP_009680311.1

18. Acetyl-CoA C-acyltransferase (octanoyl-CoA) (r), EC 2.3.1.9
   Acetyl-CoA + Octanoyl-CoA (n-C8:0CoA) <=> 3-Oxodecanoyl-CoA + CoA  (cytosol)
   Genes: WP_009677805.1 or WP_009678712.1 or WP_009679949.1 or WP_009681136.1

19. 3-hydroxyacyl-CoA dehydrogenase (3-oxodecanoyl-CoA), EC 1.1.1.35
   3-Oxodecanoyl-CoA + H+ + NADH <=> (S)-3-Hydroxydecanoyl-CoA + NAD+  (cytosol)
   Genes: WP_009677794.1

20. 3-hydroxyacyl-CoA dehydratase (3-hydroxydecanoyl-CoA), EC 4.2.1.74
   (S)-3-Hydroxydecanoyl-CoA <=> Trans-Dec-2-enoyl-CoA + H2O  (cytosol)
   Genes: WP_009677886.1 or WP_009678715.1 or WP_009678773.1 or WP_009678981.1 or WP_009679082.1 or WP_009679101.1 or WP_009679893.1 or WP_009680089.1 or WP_009680510.1 or WP_040517304.1

21. Acyl-CoA dehydrogenase (decanoyl-CoA), EC 1.3.99.3
   Decanoyl-CoA (n-C10:0CoA) + FAD <=> Trans-Dec-2-enoyl-CoA + FADH2  (cytosol)
   Genes: WP_009677763.1 or WP_009678737.1 or WP_009679071.1 or WP_009679303.1 or WP_009680610.1 or WP_009681147.1 or WP_040518276.1

22. 3-hydroxyacyl-CoA dehydrogenase (3-oxodecanoyl-CoA), EC 1.1.1.35
   (S)-3-Hydroxydecanoyl-CoA + NAD+ => 3-Oxodecanoyl-CoA + H+ + NADH  (cytosol)
   Genes: WP_009680311.1

23. Acetyl-CoA C-acyltransferase (dodecanoyl-CoA) (r), EC 2.3.1.9
   Acetyl-CoA + Dodecanoyl-CoA (n-C12:0CoA) <=> 3-Oxotetradecanoyl-CoA + CoA  (cytosol)
   Genes: WP_009677805.1 or WP_009678712.1 or WP_009679949.1 or WP_009681136.1

24. 3-hydroxyacyl-CoA dehydrogenase (3-oxotetradecanoyl-CoA), EC 1.1.1.35
   3-Oxotetradecanoyl-CoA + H+ + NADH <=> (S)-3-Hydroxytetradecanoyl-CoA + NAD+  (cytosol)
   Genes: WP_009677794.1

25. 3-hydroxyacyl-CoA dehydratase (3-hydroxytetradecanoyl-CoA), EC 4.2.1.74
   (S)-3-Hydroxytetradecanoyl-CoA <=> H2O + Trans-Tetradec-2-enoyl-CoA  (cytosol)
   Genes: WP_009677886.1 or WP_009678715.1 or WP_009678773.1 or WP_009678981.1 or WP_009679082.1 or WP_009679101.1 or WP_009679893.1 or WP_009680089.1 or WP_009680510.1 or WP_040517304.1

26. Acyl-CoA dehydrogenase (tetradecanoyl-CoA), EC 1.3.99.3
   FAD + Tetradecanoyl-CoA (n-C14:0CoA) <=> FADH2 + Trans-Tetradec-2-enoyl-CoA  (cytosol)
   Genes: WP_009677763.1 or WP_009678737.1 or WP_009679071.1 or WP_009679303.1 or WP_009680610.1 or WP_009681147.1 or WP_040518276.1

27. 3-cis-2-trans-enoyl-CoA isomerase, EC 5.3.3.8
   Tetradecenoyl-CoA (n-C14:1CoA) <=> Trans-Tetradec-2-enoyl-CoA  (cytosol)
   Genes: WP_009677886.1 or WP_009678715.1 or WP_009678773.1 or WP_009679082.1 or WP_009679101.1 or WP_009679893.1 or WP_009680510.1 or WP_040517304.1

28. 3-hydroxyacyl-CoA dehydrogenase (3-oxotetradecanoyl-CoA), EC 1.1.1.35
   (S)-3-Hydroxytetradecanoyl-CoA + NAD+ => 3-Oxotetradecanoyl-CoA + H+ + NADH  (cytosol)
   Genes: WP_009680311.1

29. Acetyl-CoA C-acyltransferase (tetradecanoyl-CoA) (r), EC 2.3.1.9
   Acetyl-CoA + Tetradecanoyl-CoA (n-C14:0CoA) <=> 3-Oxohexadecanoyl-CoA + CoA  (cytosol)
   Genes: WP_009677805.1 or WP_009678712.1 or WP_009679949.1 or WP_009681136.1

30. 3-hydroxyacyl-CoA dehydrogenase (3-oxohexadecanoyl-CoA), EC 1.1.1.35
   3-Oxohexadecanoyl-CoA + H+ + NADH <=> (S)-3-Hydroxyhexadecanoyl-CoA + NAD+  (cytosol)
   Genes: WP_009677794.1

31. 3-hydroxyacyl-CoA dehydratase (3-hydroxyhexadecanoyl-CoA), EC 4.2.1.74
   (S)-3-Hydroxyhexadecanoyl-CoA <=> H2O + Trans-Hexadec-2-enoyl-CoA  (cytosol)
   Genes: WP_009677886.1 or WP_009678715.1 or WP_009678773.1 or WP_009678981.1 or WP_009679082.1 or WP_009679101.1 or WP_009679893.1 or WP_009680089.1 or WP_009680510.1 or WP_040517304.1

32. Acyl-CoA dehydrogenase (hexadecanoyl-CoA), EC 1.3.99.3
   FAD + Palmitoyl-CoA (n-C16:0CoA) <=> FADH2 + Trans-Hexadec-2-enoyl-CoA  (cytosol)
   Genes: WP_009677763.1 or WP_009678737.1 or WP_009679071.1 or WP_009679303.1 or WP_009680610.1 or WP_009681147.1 or WP_040518276.1

33. 3-cis-2-trans-enoyl-CoA isomerase, EC 5.3.3.8
   Hexadecenoyl-CoA (n-C16:1CoA) <=> Trans-Hexadec-2-enoyl-CoA  (cytosol)
   Genes: WP_009677886.1 or WP_009678715.1 or WP_009678773.1 or WP_009679082.1 or WP_009679101.1 or WP_009679893.1 or WP_009680510.1 or WP_040517304.1

34. 3-hydroxyacyl-CoA dehydrogenase (3-oxohexadecanoyl-CoA), EC 1.1.1.35
   (S)-3-Hydroxyhexadecanoyl-CoA + NAD+ => 3-Oxohexadecanoyl-CoA + H+ + NADH  (cytosol)
   Genes: WP_009680311.1

35. Acetyl-CoA carboxylase, EC 6.4.1.2
   Acetyl-CoA + ATP + Bicarbonate => ADP + H+ + Malonyl-CoA + Phosphate  (cytosol)
   Genes: (WP_009678005.1 and WP_009678006.1) or (WP_009678006.1 and WP_083812602.1) or (WP_009679255.1 and WP_009680244.1)

36. Malonyl-CoA-ACP transacylase, EC 2.3.1.86
   Acyl carrier protein + Malonyl-CoA <=> CoA + Malonyl-[acyl-carrier protein]  (cytosol)
   Genes: WP_083812561.1

37. Acyl-CoA dehydrogenase (dodecanoyl-CoA), EC 1.3.99.3
   Dodecanoyl-CoA (n-C12:0CoA) + FAD => Trans-Dodec-2-enoyl-CoA + FADH2  (cytosol)
   Genes: WP_009677763.1 or WP_009678737.1 or WP_009679071.1 or WP_009679303.1 or WP_009680610.1 or WP_009681147.1 or WP_040518276.1

38. 3-hydroxyacyl-CoA dehydratase (3-hydroxydodecanoyl-CoA), EC 4.2.1.74
   (S)-3-Hydroxydodecanoyl-CoA <=> Trans-Dodec-2-enoyl-CoA + H2O  (cytosol)
   Genes: WP_009677886.1 or WP_009678715.1 or WP_009678773.1 or WP_009678981.1 or WP_009679082.1 or WP_009679101.1 or WP_009679893.1 or WP_009680510.1 or WP_040517304.1

39. Acyl-CoA dehydrogenase (octadecanoyl-CoA)
   FAD + Stearoyl-CoA (n-C18:0CoA) <=> FADH2 + Trans-Octadec-2-enoyl-CoA  (cytosol)
   Genes: WP_009677763.1 or WP_009678737.1 or WP_009679071.1 or WP_009679303.1 or WP_009680610.1 or WP_009681147.1 or WP_040518276.1

40. 3-cis-2-trans-enoyl-CoA isomerase, EC 5.3.3.8
   Octadecenoyl-CoA (n-C18:1CoA) <=> Trans-Octadec-2-enoyl-CoA  (cytosol)
   Genes: WP_009677886.1 or WP_009678715.1 or WP_009678773.1 or WP_009679082.1 or WP_009679101.1 or WP_009679893.1 or WP_009680510.1 or WP_040517304.1

41. 3-hydroxyacyl-CoA dehydratase (3-hydroxyoctadecanoyl-CoA), EC 4.2.1.134
   (S)-3-Hydroxyoctadecanoyl-CoA <=> H2O + Trans-Octadec-2-enoyl-CoA  (cytosol)
   Genes: WP_009677886.1 or WP_009678715.1 or WP_009678773.1 or WP_009679082.1 or WP_009679101.1 or WP_009679893.1 or WP_009680510.1 or WP_040517304.1

42. 3-hydroxyacyl-CoA dehydrogenase (3-oxooctadecanoyl-CoA), peroxisomal, EC 1.1.1.35
   3-Oxooctadecanoyl-CoA + H+ + NADH <=> (S)-3-Hydroxyoctadecanoyl-CoA + NAD+  (cytosol)
   Genes: WP_009677794.1

43. Acetyl-CoA C-acyltransferase (decanoyl-CoA) (r), EC 2.3.1.9
   3-Oxododecanoyl-CoA + CoA => Acetyl-CoA + Decanoyl-CoA (n-C10:0CoA)  (cytosol)
   Genes: WP_009677805.1 or WP_009678712.1 or WP_009679949.1 or WP_009681136.1

44. 3-hydroxyacyl-CoA dehydrogenase (3-oxododecanoyl-CoA), EC 1.1.1.35
   3-Oxododecanoyl-CoA + H+ + NADH <=> (S)-3-Hydroxydodecanoyl-CoA + NAD+  (cytosol)
   Genes: WP_009677794.1

45. 3-hydroxyacyl-CoA dehydrogenase (3-oxododecanoyl-CoA), EC 1.1.1.35
   (S)-3-Hydroxydodecanoyl-CoA + NAD+ => 3-Oxododecanoyl-CoA + H+ + NADH  (cytosol)
   Genes: WP_009680311.1